XMP biosynthesis via de novo pathway in Nitrosopumilus cobalaminigenes

Class: Purine metabolism. Proteins placed by automatic annotation (unreviewed entries).

Sub-pathway: XMP from IMP
Step 1 of 1: IMP dehydrogenase (EC 1.1.1.205). Genes: guaB (C5F47_08225, A0A7D5R6S9)
  IMP + NAD(+) + H2O = XMP + NADH + H(+) [RHEA:11708]
